(R)-pantothenate biosynthesis in Janibacter cremeus

Class: Cofactor biosynthesis. Proteins placed by automatic annotation (unreviewed entries).

Sub-pathway: (R)-pantoate from 3-methyl-2-oxobutanoate
Step 1 of 2: 3-methyl-2-oxobutanoate hydroxymethyltransferase (EC 2.1.2.11). Genes: panB (BJY20_002876, A0A852VZ61)
  (6R)-5,10-methylene-5,6,7,8-tetrahydrofolate + 3-methyl-2-oxobutanoate + H2O = 2-dehydropantoate + (6S)-5,6,7,8-tetrahydrofolate [RHEA:11824]

Sub-pathway: beta-alanine from L-aspartate
Step 1 of 1: aspartate 1-decarboxylase (EC 4.1.1.11). Genes: panD (BJY20_002220, A0A852VSG4)
  L-aspartate + H(+) = beta-alanine + CO2 [RHEA:19497]

Sub-pathway: (R)-pantothenate from (R)-pantoate and beta-alanine
Step 1 of 1: pantoate--beta-alanine ligase (AMP-forming) (EC 6.3.2.1). Genes: panC (BJY20_002204, A0A852VPA9)
  (R)-pantoate + beta-alanine + ATP = (R)-pantothenate + AMP + diphosphate + H(+) [RHEA:10912]
